Pantothenate/CoA biosynthesis in Candidatus Tenderia electrophaga

Genome GCA_001447805.1 (Gammaproteobacteria); 7 of 13 orthologous groups present.

- PanB, Ketopantoate hydroxymethyltransferase (COG0413; EC 2.1.2.11): Tel_04415 (ALP52448.1, 268 aa)
  (6R)-5,10-methylene-5,6,7,8-tetrahydrofolate + 3-methyl-2-oxobutanoate + H2O = 2-dehydropantoate + (6S)-5,6,7,8-tetrahydrofolate
- PanE, Ketopantoate reductase (COG1893; EC 1.1.1.169): Tel_00915 (ALP51812.1, 254 aa)
  (R)-pantoate + NADP(+) = 2-dehydropantoate + NADPH + H(+)
- PanD, Aspartate 1-decarboxylase (COG0853; EC 4.1.1.11): Tel_04425 (ALP52450.1, 127 aa)
  L-aspartate + H(+) = beta-alanine + CO2
- PanC, Pantothenate synthetase (pantoate--beta-alanine ligase, AMP-forming) (COG0414; EC 6.3.2.1): Tel_04420 (ALP52449.1, 284 aa)
  (R)-pantoate + beta-alanine + ATP = (R)-pantothenate + AMP + diphosphate + H(+)
- CoaBC, Phosphopantothenoylcysteine synthetase (COG0452; EC 4.1.1.36;EC 6.3.2.5): Tel_03840 (ALP54727.1, 401 aa)
  N-[(R)-4-phosphopantothenoyl]-L-cysteine + H(+) = (R)-4'-phosphopantetheine + CO2; (R)-4'-phosphopantothenate + L-cysteine + CTP = N-[(R)-4-phosphopantothenoyl]-L-cysteine + CMP + diphosphate + H(+)
- CoaD, Phosphopantetheine adenylyltransferase (COG0669; EC 2.7.7.3): Tel_00540 (ALP51748.1, 161 aa)
  (R)-4'-phosphopantetheine + ATP + H(+) = 3'-dephospho-CoA + diphosphate
- CoaE, Dephospho-CoA kinase (COG0237; EC 2.7.1.24): Tel_00695 (ALP51775.1, 204 aa)
  3'-dephospho-CoA + ATP = ADP + CoA + H(+)
Not found in this genome: GadA (COG0076), aPPS (COG1701), CoaA (COG1072), PanK (COG5146), PoK (COG1829), CAB4 (COG1019)
